Pathway: Valine, leucine and isoleucine biosynthesis - Erwinia billingiae
KEGG pathway ebi00290
Organism: Erwinia billingiae (Prokaryotes > Bacteria > Enterobacteria > Erwinia)
Projected from a reference pathway through KEGG orthologs, so not all of it need apply to this organism.
Class: Metabolism > Amino acid metabolism

Valine/isoleucine biosynthesis, pyruvate => valine / 2-oxobutanoate => isoleucine (module M00019, complete in this genome)
1) Pyruvate => (S)-2-Acetolactate. (S)-2-Acetolactate + CO2 <=> 2 Pyruvate (R00226, EC 2.2.1.6). Catalysed by acetolactate synthase I/II/III large subunit: budB (EbC_00140), ilvG (EbC_01840), ilvI (EbC_07080); acetolactate synthase I/III small subunit: ilvH (EbC_07090).
2) (S)-2-Acetolactate <=> 3-Hydroxy-3-methyl-2-oxobutanoic acid (R05071, EC 1.1.1.86). Catalysed by ketol-acid reductoisomerase: ilvC (EbC_01890).
3) 3-Hydroxy-3-methyl-2-oxobutanoic acid <=> (R)-2,3-Dihydroxy-3-methylbutanoate. (R)-2,3-Dihydroxy-3-methylbutanoate + NADP+ <=> 3-Hydroxy-3-methyl-2-oxobutanoic acid + NADPH + H+ (R04440, EC 1.1.1.86). Catalysed by ketol-acid reductoisomerase: ilvC.
  Alternative to steps 2-3: (S)-2-Acetolactate => (R)-2,3-Dihydroxy-3-methylbutanoate. (R)-2,3-Dihydroxy-3-methylbutanoate + NADP+ <=> (S)-2-Acetolactate + NADPH + H+ (R04439, EC 1.1.1.86). Catalysed by ketol-acid reductoisomerase: ilvC.
4) (R)-2,3-Dihydroxy-3-methylbutanoate => 3-Methyl-2-oxobutanoic acid. (R)-2,3-Dihydroxy-3-methylbutanoate <=> 3-Methyl-2-oxobutanoic acid + H2O (R04441, EC 4.2.1.9). Catalysed by dihydroxy-acid dehydratase: ilvD (EbC_01860).
5) 3-Methyl-2-oxobutanoic acid => L-Valine. L-Valine + 2-Oxoglutarate <=> 3-Methyl-2-oxobutanoic acid + L-Glutamate (R01214, EC 2.6.1.42). Catalysed by branched-chain amino acid aminotransferase: ilvE (EbC_01850).
6) New starting compound: 2-Oxobutanoate => (S)-2-Aceto-2-hydroxybutanoate. Pyruvate + 2-Oxobutanoate <=> (S)-2-Aceto-2-hydroxybutanoate + CO2 (R08648, EC 2.2.1.6). Catalysed by acetolactate synthase I/II/III large subunit: budB, ilvG, ilvI; acetolactate synthase I/III small subunit: ilvH.
7) (S)-2-Aceto-2-hydroxybutanoate <=> (R)-3-Hydroxy-3-methyl-2-oxopentanoate (R05069, EC 1.1.1.86). Catalysed by ketol-acid reductoisomerase: ilvC.
8) (R)-3-Hydroxy-3-methyl-2-oxopentanoate <=> (R)-2,3-Dihydroxy-3-methylpentanoate. (R)-2,3-Dihydroxy-3-methylpentanoate + NADP+ <=> (R)-3-Hydroxy-3-methyl-2-oxopentanoate + NADPH + H+ (R05068, EC 1.1.1.86). Catalysed by ketol-acid reductoisomerase: ilvC.
9) (R)-2,3-Dihydroxy-3-methylpentanoate => (S)-3-Methyl-2-oxopentanoic acid. (R)-2,3-Dihydroxy-3-methylpentanoate <=> (S)-3-Methyl-2-oxopentanoic acid + H2O (R05070, EC 4.2.1.9). Catalysed by dihydroxy-acid dehydratase: ilvD.
10) (S)-3-Methyl-2-oxopentanoic acid => L-Isoleucine. L-Isoleucine + 2-Oxoglutarate <=> (S)-3-Methyl-2-oxopentanoic acid + L-Glutamate (R02199, EC 2.6.1.42). Catalysed by branched-chain amino acid aminotransferase: ilvE.

Leucine biosynthesis, 2-oxoisovalerate => 2-oxoisocaproate (module M00432, complete in this genome)
1) 3-Methyl-2-oxobutanoic acid + Acetyl-CoA => alpha-Isopropylmalate. alpha-Isopropylmalate + CoA <=> Acetyl-CoA + 3-Methyl-2-oxobutanoic acid + H2O (R01213, EC 2.3.3.13). Catalysed by 2-isopropylmalate synthase: EbC_03680, leuA (EbC_07070).
2) alpha-Isopropylmalate <=> (2R,3S)-3-Isopropylmalate. alpha-Isopropylmalate <=> 2-Isopropylmaleate + H2O (R03968, EC 4.2.1.33). Catalysed by 3-isopropylmalate/(R)-2-methylmalate dehydratase large subunit: leuC (EbC_07050), gcvP (EbC_06260); 3-isopropylmalate/(R)-2-methylmalate dehydratase small subunit: leuD (EbC_07040), leuD (EbC_06270). Then: (2R,3S)-3-Isopropylmalate <=> 2-Isopropylmaleate + H2O (R04001, EC 4.2.1.33). Catalysed by 3-isopropylmalate/(R)-2-methylmalate dehydratase large subunit: leuC, gcvP; 3-isopropylmalate/(R)-2-methylmalate dehydratase small subunit: leuD.
3) (2R,3S)-3-Isopropylmalate => 4-Methyl-2-oxopentanoate. (2R,3S)-3-Isopropylmalate + NAD+ <=> (2S)-2-Isopropyl-3-oxosuccinate + NADH + H+ (R04426, EC 1.1.1.85). Catalysed by 3-isopropylmalate dehydrogenase: leuB (EbC_07060). Then: 4-Methyl-2-oxopentanoate + CO2 <=> (2S)-2-Isopropyl-3-oxosuccinate (R01652). Non-enzymatic.

Isoleucine biosynthesis, pyruvate => 2-oxobutanoate (module M00535, partly present)
1) Pyruvate => (R)-2-Methylmalate. Reaction R07399. No gene is listed for this step.
2) (R)-2-Methylmalate => 2-Methylmaleate. (R)-2-Methylmalate <=> 2-Methylmaleate + H2O (R03896, EC 4.2.1.35). Catalysed by 3-isopropylmalate/(R)-2-methylmalate dehydratase large subunit: leuC, gcvP; 3-isopropylmalate/(R)-2-methylmalate dehydratase small subunit: leuD.
3) 2-Methylmaleate => D-erythro-3-Methylmalate. 2-Methylmaleate + H2O <=> D-erythro-3-Methylmalate (R03898, EC 4.2.1.35). Catalysed by 3-isopropylmalate/(R)-2-methylmalate dehydratase large subunit: leuC, gcvP; 3-isopropylmalate/(R)-2-methylmalate dehydratase small subunit: leuD.
4) D-erythro-3-Methylmalate => 2-Oxobutanoate. 2-Oxobutanoate + CO2 + NADH + H+ <=> D-erythro-3-Methylmalate + NAD+ (R00994, EC 1.1.1.85). Catalysed by 3-isopropylmalate dehydrogenase: leuB.

Further reactions
  L-Threonine => 2-Oxobutanoate. L-Threonine <=> 2-Oxobutanoate + Ammonia (R00996, EC 4.3.1.19). Catalysed by threonine dehydratase: ilvA (EbC_01870); L-serine/L-threonine ammonia-lyase: EbC_24820.
  3-Methyl-2-oxobutanoic acid <=> L-Valine. L-Valine + Pyruvate <=> 3-Methyl-2-oxobutanoic acid + L-Alanine (R01215, EC 2.6.1.66). Catalysed by valine--pyruvate aminotransferase: avtA (EbC_45520); alanine-synthesizing transaminase: EbC_30810.
  L-Leucine <=> 4-Methyl-2-oxopentanoate. L-Leucine + 2-Oxoglutarate <=> 4-Methyl-2-oxopentanoate + L-Glutamate (R01090, EC 2.6.1.42). Catalysed by branched-chain amino acid aminotransferase: ilvE.

Modules complete in this genome
  Valine/isoleucine biosynthesis, pyruvate => valine / 2-oxobutanoate => isoleucine (M00019)
  Isoleucine biosynthesis, threonine => 2-oxobutanoate => isoleucine (M00570)
  Leucine biosynthesis, 2-oxoisovalerate => 2-oxoisocaproate (M00432)
